Tetrahydrofolate biosynthesis in Tessaracoccus bendigoensis DSM 12906

Class: Cofactor biosynthesis. Proteins placed by automatic annotation (unreviewed entries).

Sub-pathway: 2-amino-4-hydroxy-6-hydroxymethyl-7,8-dihydropteridine diphosphate from 7,8-dihydroneopterin triphosphate
Step 3 of 4: dihydroneopterin aldolase (EC 4.1.2.25). Genes: SAMN02745244_01869 (A0A1M6H3Z9)
  7,8-dihydroneopterin = 6-hydroxymethyl-7,8-dihydropterin + glycolaldehyde [RHEA:10540]
Step 4 of 4: 2-amino-4-hydroxy-6-hydroxymethyldihydropteridine diphosphokinase (EC 2.7.6.3). Genes: SAMN02745244_01868 (A0A1M6H428)
  6-hydroxymethyl-7,8-dihydropterin + ATP = (7,8-dihydropterin-6-yl)methyl diphosphate + AMP + H(+) [RHEA:11412]

Sub-pathway: 7,8-dihydrofolate from 2-amino-4-hydroxy-6-hydroxymethyl-7,8-dihydropteridine diphosphate and 4-aminobenzoate
Step 1 of 2: dihydropteroate synthase (EC 2.5.1.15). Genes: SAMN02745244_01870 (A0A1M6H449)
  (7,8-dihydropterin-6-yl)methyl diphosphate + 4-aminobenzoate = 7,8-dihydropteroate + diphosphate [RHEA:19949]

Sub-pathway: 5,6,7,8-tetrahydrofolate from 7,8-dihydrofolate
Step 1 of 1: dihydrofolate reductase (EC 1.5.1.3). Genes: SAMN02745244_01858 (A0A1M6H161)
  (6S)-5,6,7,8-tetrahydrofolate + NADP(+) = 7,8-dihydrofolate + NADPH + H(+) [RHEA:15009]
